Folate metabolism in Herbaspirillum huttiense subsp putei IAM 15032
Subsystem of AGORA2 Herbaspirillum huttiense subsp putei IAM 15032, a genome-scale metabolic model of Herbaspirillum huttiense subsp putei IAM 15032, version 2.01. It holds 21 reactions and 18 genes.
Reactions are grouped by the subsystem they have in other AGORA2 strains.

reaction | equation | compartment | EC | gene rule | PMID
4-amino-4-deoxychorismate synthase | chorismate + L-glutamine => 4-amino-4-deoxychorismate + L-glutamate | cytoplasm | 2.6.1.85 | Herbaspirillum_huttiense_subsp_putei_IAM_15032__.RAST.CDS.2337 or Herbaspirillum_huttiense_subsp_putei_IAM_15032__.RAST.CDS.2337 or Herbaspirillum_huttiense_subsp_putei_IAM_15032__.RAST.CDS.3348 | -
4-aminobenzoate synthase | 4-amino-4-deoxychorismate => 4-Aminobenzoate + proton + Pyruvate | cytoplasm | 4.1.3.38 | Herbaspirillum_huttiense_subsp_putei_IAM_15032__.RAST.CDS.3348 | -
dihydropteroate synthase | 2-Amino-4-hydroxy-6-hydroxymethyl-7,8-dihydropteridine + 4-Aminobenzoate => Dihydropteroate + Water | cytoplasm | 2.5.1.15 | Herbaspirillum_huttiense_subsp_putei_IAM_15032__.RAST.CDS.1057 | -
dihydrofolate synthase | ATP + Dihydropteroate + L-glutamate => ADP + 7,8-Dihydrofolate + proton + hydrogenphosphate | cytoplasm | 6.3.2.12 | Herbaspirillum_huttiense_subsp_putei_IAM_15032__.RAST.CDS.4059 and Herbaspirillum_huttiense_subsp_putei_IAM_15032__.RAST.CDS.4059 | -
dihydrofolate reductase | 7,8-Dihydrofolate + Nicotinamide adenine dinucleotide phosphate <=> Folate + Nicotinamide adenine dinucleotide phosphate - reduced | cytoplasm | 1.5.1.3 | Herbaspirillum_huttiense_subsp_putei_IAM_15032__.RAST.CDS.5160 or Herbaspirillum_huttiense_subsp_putei_IAM_15032__.RAST.CDS.3828 | -
Dihydrofolate Reductase | 7,8-Dihydrofolate + proton + Nicotinamide adenine dinucleotide phosphate - reduced <=> Nicotinamide adenine dinucleotide phosphate + 5,6,7,8-Tetrahydrofolate | cytoplasm | 1.5.1.3 | Herbaspirillum_huttiense_subsp_putei_IAM_15032__.RAST.CDS.5160 or Herbaspirillum_huttiense_subsp_putei_IAM_15032__.RAST.CDS.3828 | -
TetrahydrofolateL-glutamate gamma-ligase (ADP-forming) | ATP + L-glutamate + 5,6,7,8-Tetrahydrofolate => ADP + proton + hydrogenphosphate + Tetrahydrofolyl-[Glu](2) | cytoplasm | 6.3.2.17 | Herbaspirillum_huttiense_subsp_putei_IAM_15032__.RAST.CDS.4059 and Herbaspirillum_huttiense_subsp_putei_IAM_15032__.RAST.CDS.4059 | -
dihydropteroate synthase | 2-Amino-4-hydroxy-6-hydroxymethyl-7,8-dihydropteridine diphosphate + 4-Aminobenzoate => Dihydropteroate + Diphosphate | cytoplasm | 2.5.1.15 | Herbaspirillum_huttiense_subsp_putei_IAM_15032__.RAST.CDS.1057 | -
Folylpolyglutamate Synthetase (10Fthf) | 10-Formyltetrahydrofolate + ATP + 4 L-glutamate => 10-formyltetrahydrofolate-[Glu](5) + ADP + 3 Water + proton + hydrogenphosphate | cytoplasm | 6.3.2.17 | Herbaspirillum_huttiense_subsp_putei_IAM_15032__.RAST.CDS.4059 and Herbaspirillum_huttiense_subsp_putei_IAM_15032__.RAST.CDS.4059 | -
alkaline phosphatase (Dihydroneopterin) | 7,8-dihydroneopterin 3-triphosphate(4-) + 3 Water => Dihydroneopterin + 2 proton + 3 hydrogenphosphate | cytoplasm | 3.1.3.1 | Herbaspirillum_huttiense_subsp_putei_IAM_15032__.RAST.CDS.1924 or Herbaspirillum_huttiense_subsp_putei_IAM_15032__.RAST.CDS.2908 or Herbaspirillum_huttiense_subsp_putei_IAM_15032__.RAST.CDS.3662 or Herbaspirillum_huttiense_subsp_putei_IAM_15032__.RAST.CDS.3638 | -
dihydroneopterin aldolase | Dihydroneopterin => 2-Amino-4-hydroxy-6-hydroxymethyl-7,8-dihydropteridine + glycolaldehyde | cytoplasm | 4.1.2.25 | Herbaspirillum_huttiense_subsp_putei_IAM_15032__.RAST.CDS.5159 | -
2-amino-4-hydroxy-6-hydroxymethyldihydropteridine diphosphokinase | 2-Amino-4-hydroxy-6-hydroxymethyl-7,8-dihydropteridine + ATP => 2-Amino-4-hydroxy-6-hydroxymethyl-7,8-dihydropteridine diphosphate + AMP + proton | cytoplasm | 2.7.6.3 | Herbaspirillum_huttiense_subsp_putei_IAM_15032__.RAST.CDS.1483 | -
5-Formethyltetrahydrofolate Cyclo-Ligase | 5-formyltetrahydrofolate(2-) + ATP => ADP + 5,10-Methenyltetrahydrofolate + hydrogenphosphate | cytoplasm | 6.3.3.2 | Herbaspirillum_huttiense_subsp_putei_IAM_15032__.RAST.CDS.4798 | -
Methenyltetrahydrofolate Cyclohydrolase | Water + 5,10-Methenyltetrahydrofolate <=> 10-Formyltetrahydrofolate + proton | cytoplasm | 3.5.4.9 | Herbaspirillum_huttiense_subsp_putei_IAM_15032__.RAST.CDS.3190 and Herbaspirillum_huttiense_subsp_putei_IAM_15032__.RAST.CDS.3190 | -
formyltetrahydrofolate deformylase | 10-Formyltetrahydrofolate + Water => Formate + proton + 5,6,7,8-Tetrahydrofolate | cytoplasm | 3.5.1.10 | Herbaspirillum_huttiense_subsp_putei_IAM_15032__.RAST.CDS.2116 | -
Methylenetetrahydrofolate Dehydrogenase (NADP) | 5,10-Methylenetetrahydrofolate + Nicotinamide adenine dinucleotide phosphate <=> 5,10-Methenyltetrahydrofolate + Nicotinamide adenine dinucleotide phosphate - reduced | cytoplasm | 1.5.1.5 | Herbaspirillum_huttiense_subsp_putei_IAM_15032__.RAST.CDS.3190 and Herbaspirillum_huttiense_subsp_putei_IAM_15032__.RAST.CDS.3190 | -
methylenetetrahydrofolate reductase NADPH2 | 5-Methyltetrahydrofolate + Nicotinamide adenine dinucleotide phosphate <=> 2 proton + 5,10-Methylenetetrahydrofolate + Nicotinamide adenine dinucleotide phosphate - reduced | cytoplasm | 1.5.1.20 | Herbaspirillum_huttiense_subsp_putei_IAM_15032__.RAST.CDS.4797 | -
GTP 7, 8-8, 9-Dihydrolase | GTP + Water => Formamidopyrimidine nucleoside triphosphate | cytoplasm | 3.5.4.16 | Herbaspirillum_huttiense_subsp_putei_IAM_15032__.RAST.CDS.340 or Herbaspirillum_huttiense_subsp_putei_IAM_15032__.RAST.CDS.2603 | -
Formamidopyrimidine Nucleoside Triphosphate 7, 8-8, 9-Dihydrolase | Formamidopyrimidine nucleoside triphosphate + Water => 2,5-Diaminopyrimidine nucleoside triphosphate + Formate + proton | cytoplasm | 3.5.4.16 | Herbaspirillum_huttiense_subsp_putei_IAM_15032__.RAST.CDS.340 or Herbaspirillum_huttiense_subsp_putei_IAM_15032__.RAST.CDS.2603 | -
GTP 7, 8-8, 9-Dihydrolase | 2,5-Diaminopyrimidine nucleoside triphosphate => 2,5-Diamino-6-(5-triphosphoryl-3,4-trihydroxy-2-oxopentyl)- amino-4-oxopyrimidine | cytoplasm | 3.5.4.16 | Herbaspirillum_huttiense_subsp_putei_IAM_15032__.RAST.CDS.340 or Herbaspirillum_huttiense_subsp_putei_IAM_15032__.RAST.CDS.2603 | -
2-Amino-4-Hydroxy-6- (Erythro-1, 2, 3-Trihydroxypropyl) Dihydropteridine Triphosphate 7, 8-8, 9-Dihydrolase | 7,8-dihydroneopterin 3-triphosphate(4-) + Water => 2,5-Diamino-6-(5-triphosphoryl-3,4-trihydroxy-2-oxopentyl)- amino-4-oxopyrimidine | cytoplasm | 3.5.4.16 | Herbaspirillum_huttiense_subsp_putei_IAM_15032__.RAST.CDS.340 or Herbaspirillum_huttiense_subsp_putei_IAM_15032__.RAST.CDS.2603 | -